# Glycerolipid metabolism - Parabacteroides goldsteinii
KEGG pathway pgol00561
Organism: Parabacteroides goldsteinii (Prokaryotes > Bacteria > Bacteroidota > Parabacteroides)
The steps and any description are KEGG's general ones. This genome's genes are matched to them by orthology.
Class: Metabolism > Lipid metabolism

Reactions:
1-Acyl-sn-glycerol 3-phosphate => Phosphatidate. Phosphatidate + CoA <=> 1-Acyl-sn-glycerol 3-phosphate + Acyl-CoA (R02241, EC 2.3.1.51). Catalysed by 1-acyl-sn-glycerol-3-phosphate acyltransferase: K6V26_19140, K6V26_28290.
Glycerol => sn-Glycerol 3-phosphate. ATP + Glycerol <=> ADP + sn-Glycerol 3-phosphate (R00847, EC 2.7.1.30). Catalysed by glycerol kinase: glpK (K6V26_06375).
1,2-Diacyl-sn-glycerol => Phosphatidate. ATP + 1,2-Diacyl-sn-glycerol <=> ADP + Phosphatidate (R02240, EC 2.7.1.107). Catalysed by diacylglycerol kinase (ATP): K6V26_02640.
Digalactosyl-diacylglycerol => 1,2-Diacyl-3-beta-D-galactosyl-sn-glycerol. Digalactosyl-diacylglycerol + H2O <=> 1,2-Diacyl-3-beta-D-galactosyl-sn-glycerol + D-Galactose (R04470, EC 3.2.1.22). Catalysed by alpha-galactosidase: K6V26_09745, K6V26_21820, K6V26_23250, K6V26_23255, K6V26_23270.
Glycerone => Glycerone phosphate. Phosphoenolpyruvate + Glycerone <=> Pyruvate + Glycerone phosphate (R01012, EC 2.7.1.121). Catalysed by phosphoenolpyruvate---glycerone phosphotransferase subunit DhaK: K6V26_11715; phosphoenolpyruvate---glycerone phosphotransferase subunit DhaL: K6V26_11710.
D-Glycerate => 2-Phospho-D-glycerate. D-Glycerate + ATP <=> 2-Phospho-D-glycerate + ADP (R08572, EC 2.7.1.165). Catalysed by glycerate 2-kinase: K6V26_14565.
